1,6-anhydro-N-acetylmuramate degradation in Lactococcus fujiensis JCM 16395

Class: Amino-sugar metabolism. Proteins placed by automatic annotation (unreviewed entries).

Member: anhydro-N-acetylmuramic acid kinase (EC 2.7.1.170). Genes: anmK (RT41_GL000752, A0A2A5RNM0)
  1,6-anhydro-N-acetyl-beta-muramate + ATP + H2O = N-acetyl-D-muramate 6-phosphate + ADP + H(+) [RHEA:24952]
